L-leucine biosynthesis in Photorhabdus thracensis

Class: Amino-acid biosynthesis. Proteins placed by automatic annotation (unreviewed entries).

Sub-pathway: L-leucine from 3-methyl-2-oxobutanoate
Step 1 of 4: 2-isopropylmalate synthase (EC 2.3.3.13). Genes: leuA (VY86_14820, A0A0F7LMC7)
  3-methyl-2-oxobutanoate + acetyl-CoA + H2O = (2S)-2-isopropylmalate + CoA + H(+) [RHEA:21524]
Step 2 of 4: 3-isopropylmalate dehydratase (EC 4.2.1.33). Genes: leuD (VY86_14805, A0A0F7LRE1), leuC (VY86_14810, A0A0F7LRN8)
  (2R,3S)-3-isopropylmalate = (2S)-2-isopropylmalate [RHEA:32287]
Step 3 of 4: 3-isopropylmalate dehydrogenase (EC 1.1.1.85). Genes: leuB (VY86_14815, A0A0F7LR24)
  (2R,3S)-3-isopropylmalate + NAD(+) = 4-methyl-2-oxopentanoate + CO2 + NADH [RHEA:32271]
Step 4 of 4: branched-chain-amino-acid transaminase (EC 2.6.1.42). Genes: ilvE (VY86_06705, A0A0F7LM04)
  L-valine + 2-oxoglutarate = 3-methyl-2-oxobutanoate + L-glutamate [RHEA:24813]
  L-isoleucine + 2-oxoglutarate = (S)-3-methyl-2-oxopentanoate + L-glutamate [RHEA:24801]
  L-leucine + 2-oxoglutarate = 4-methyl-2-oxopentanoate + L-glutamate [RHEA:18321]
